MapMan bin: Enzyme classification > EC_6 ligases > EC_6.5 ligase forming phosphoric ester bond
Species: Chenopodium quinoa
Database: MapMan bin assignment (PLAZA 5.0)
Identifier: 50.6.5
Parent bin: Enzyme classification > EC_6 ligases

Genes assigned to this bin (1):
- AUR62026899
